Prephenate biosynthesis in Massilia polaris

Class: Metabolic intermediate biosynthesis. Proteins placed by automatic annotation (unreviewed entries).

Sub-pathway: prephenate from chorismate
Step 1 of 1: chorismate mutase (EC 5.4.99.5); prephenate dehydratase (EC 4.2.1.51). Genes: pheA (HHL21_13350, A0A848HRX6)
  chorismate = prephenate [RHEA:13897]
  prephenate + H(+) = 3-phenylpyruvate + CO2 + H2O [RHEA:21648]
